MapMan bin: Multi-process regulation > Programmed Cell Death (PCD) system
Species: Setaria viridis
Database: MapMan bin assignment (PLAZA 5.0)
Identifier: 27.2
Parent bin: Multi-process regulation
Child terms with annotated genes: Multi-process regulation > Programmed Cell Death (PCD) system > PCD regulatory protein (LSD/LOL) (5); Multi-process regulation > Programmed Cell Death (PCD) system > PCD regulatory factor (ILP) (3); Multi-process regulation > Programmed Cell Death (PCD) system > PCD regulatory protein (CAD1) (1); Multi-process regulation > Programmed Cell Death (PCD) system > PCD regulatory protein (NSL1) (1); Multi-process regulation > Programmed Cell Death (PCD) system > LSD-interacting PCD regulatory protein (GILP) (1); Multi-process regulation > Programmed Cell Death (PCD) system > PCD suppressor (BI-1) (2); Multi-process regulation > Programmed Cell Death (PCD) system > vacuole-mediated cell death (17); Multi-process regulation > Programmed Cell Death (PCD) system > PCD suppressor (BON) (2); Multi-process regulation > Programmed Cell Death (PCD) system > PCD suppressor protein kinase (ADI3) (1); Multi-process regulation > Programmed Cell Death (PCD) system > PCD regulatory factor (PDCD5) (1); Multi-process regulation > Programmed Cell Death (PCD) system > CPR5-CKI signalling pathway (2)

Multi-process regulation > Programmed Cell Death (PCD) system > PCD regulatory protein (LSD/LOL) (5):
- LOC117840927 (protein LOL3)
- LOC117849732 (protein LOL2)
- LOC117856049 (uncharacterized LOC117856049)
- LOC117859845 (protein LOL2)
- LOC117860555 (protein LSD1)

Multi-process regulation > Programmed Cell Death (PCD) system > PCD regulatory factor (ILP) (3):
LOC117837070, LOC117843217, LOC117857670

Multi-process regulation > Programmed Cell Death (PCD) system > PCD regulatory protein (CAD1) (1):
LOC117857668

Multi-process regulation > Programmed Cell Death (PCD) system > PCD regulatory protein (NSL1) (1):
- LOC117847241 (MACPF domain-containing protein NSL1)

Multi-process regulation > Programmed Cell Death (PCD) system > LSD-interacting PCD regulatory protein (GILP) (1):
- LOC117865896 (GSH-induced LITAF domain protein)

Multi-process regulation > Programmed Cell Death (PCD) system > PCD suppressor (BI-1) (2):
LOC117865646, LOC117852530

Multi-process regulation > Programmed Cell Death (PCD) system > vacuole-mediated cell death (17):
- LOC117836130 (metacaspase-1)
- LOC117836275 (metacaspase-1)
- LOC117836276 (metacaspase-1)
- LOC117837163 (metacaspase-1)
- LOC117838169 (metacaspase-1)
- LOC117841001 (metacaspase-1)
- LOC117846913 (cysteine protease XCP2)
- LOC117847121 (vacuolar-processing enzyme)
- LOC117849468 (metacaspase-6)
- LOC117850870 (metacaspase-5)
- LOC117855233 (cysteine protease XCP2)
- LOC117857491 (vacuolar-processing enzyme)
- LOC117858742 (metacaspase-5)
- LOC117863887 (vacuolar-processing enzyme beta-isozyme 1)
- LOC117864224 (asparaginyl endopeptidase Rep2)
- LOC117865123 (metacaspase-9)
- LOC117866544 (metacaspase-9)

Multi-process regulation > Programmed Cell Death (PCD) system > PCD suppressor (BON) (2):
- LOC117850996 (protein BONZAI 3)
- LOC117852418 (protein BONZAI 1)

Multi-process regulation > Programmed Cell Death (PCD) system > PCD suppressor protein kinase (ADI3) (1):
- LOC117864242 (serine/threonine-protein kinase D6PKL1)

Multi-process regulation > Programmed Cell Death (PCD) system > PCD regulatory factor (PDCD5) (1):
LOC117849513

Multi-process regulation > Programmed Cell Death (PCD) system > CPR5-CKI signalling pathway (2):
LOC117858233, LOC117839539
